EMBL GEMs Herbaspirillum seropedicae Z67: Glycolysis
Organism: Herbaspirillum seropedicae Z67
3 reactions and 4 genes.
The model file names no subsystems; reactions are grouped by the subsystem or pathway that their identifiers have in BiGG, VMH, KEGG or MetaCyc, so a group may be only a fragment of its pathway.

reaction | equation | compartment | EC | gene rule | PMID
Dehydrogluconokinase | ATP + 2 H+ + 2-Dehydro-D-gluconate => ADP + 6-Phospho-2-dehydro-D-gluconate | cytosol | 2.7.1.13 | ACP92_RS07510 | -
Phosphogluconate 2 dehydrogenase | NADPH + 6-Phospho-2-dehydro-D-gluconate <=> 6-Phospho-D-gluconate + 2 H+ + NADP+ | cytosol | 1.1.1.43 | ACP92_RS07515 | -
GADktpp | FAD [cytosol] + D-Gluconate [periplasm] <=> FADH2 [cytosol] + 2-Dehydro-D-gluconate [periplasm] | several | 1.1.99.3 | ACP92_RS22335 and WP_041311035.1 | -

Genes: ACP92_RS07510, ACP92_RS22335, WP_041311035.1, ACP92_RS07515